MapMan bin: Cellular respiration > oxidative phosphorylation > alternative NAD(P)H dehydrogenase activities > mitochondrial uncoupling protein (PUMP)
Species: Marchantia polymorpha
Database: MapMan bin assignment (MapMan store resource 538)
Identifier: 2.4.2.3
Parent bin: Cellular respiration > oxidative phosphorylation > alternative NAD(P)H dehydrogenase activities

Genes assigned to this bin (1):
- mapoly0019s0094
